Phenylalanine, tyrosine and tryptophan biosynthesis - Parapusillimonas sp. JC17
KEGG pathway pajc00400
Organism: Parapusillimonas sp. JC17 (Prokaryotes > Bacteria > Betaproteobacteria > Parapusillimonas)
Genes are placed on KEGG's reference pathway by orthology. The organism may not use every step.
Only part of this genome's gene assignments is listed here.
Class: Metabolism > Amino acid metabolism

Reactions
- Phosphoenolpyruvate + D-Erythrose 4-phosphate => 2-Dehydro-3-deoxy-D-arabino-heptonate 7-phosphate. Phosphoenolpyruvate + D-Erythrose 4-phosphate + H2O <=> 2-Dehydro-3-deoxy-D-arabino-heptonate 7-phosphate + Orthophosphate (R01826, EC 2.5.1.54). Catalysed by 3-deoxy-7-phosphoheptulonate synthase: aroG (ACSBPU_13560).
- 2-Dehydro-3-deoxy-D-arabino-heptonate 7-phosphate => 3-Dehydroquinate. 2-Dehydro-3-deoxy-D-arabino-heptonate 7-phosphate <=> 3-Dehydroquinate + Orthophosphate (R03083, EC 4.2.3.4). Catalysed by 3-dehydroquinate synthase: aroB (ACSBPU_22160).
- Chorismate => Anthranilate. Chorismate + Ammonia <=> Anthranilate + Pyruvate + H2O (R00985, EC 4.1.3.27). Catalysed by anthranilate synthase component I: trpE (ACSBPU_02930).
- Chorismate => Anthranilate. Chorismate + L-Glutamine <=> Anthranilate + Pyruvate + L-Glutamate (R00986, EC 4.1.3.27). Catalysed by anthranilate synthase component I: trpE.
- Phenylpyruvate <=> L-Phenylalanine. L-Phenylalanine + 2-Oxoglutarate <=> Phenylpyruvate + L-Glutamate (R00694, EC 2.6.1.9). Catalysed by histidinol-phosphate aminotransferase: hisC (ACSBPU_12220), hisC (ACSBPU_12655).
- 3-(4-Hydroxyphenyl)pyruvate <=> L-Tyrosine. L-Tyrosine + 2-Oxoglutarate <=> 3-(4-Hydroxyphenyl)pyruvate + L-Glutamate (R00734, EC 2.6.1.9). Catalysed by histidinol-phosphate aminotransferase: hisC.
